Pathway: Mismatch repair - Campylobacter novaezeelandiae
KEGG pathway cnv03430
Organism: Campylobacter novaezeelandiae (Prokaryotes > Bacteria > Campylobacterota > Campylobacter)
The steps and any description are KEGG's general ones. This genome's genes are matched to them by orthology.
Only part of this genome's gene assignments is listed here.
Class: Genetic Information Processing > Replication and repair

DNA mismatch repair (MMR) is a highly conserved biological pathway that plays a key role in maintaining genomic stability. MMR corrects DNA mismatches generated during DNA replication, thereby preventing mutations from becoming permanent in dividing cells. MMR also suppresses homologous recombination and was recently shown to play a role in DNA damage signaling. Defects in MMR are associated with genome-wide instability, predisposition to certain types of cancer including HNPCC, resistance to certain chemotherapeutic agents, and abnormalities in meiosis and sterility in mammalian systems. The Escherichia coli MMR pathway has been extensively studied and is well characterized. In E. coli, the mismatch-activated MutS-MutL-ATP complex licenses MutH to incise the nearest unmethylated GATC sequence. UvrD and an exonuclease generate a gap. This gap is filled by pol III and DNA ligase. The GATC sites are then methylated by Dam. Several human MMR proteins have been identified based on their homology to E. coli MMR proteins. These include human homologs of MutS and MutL. Although E. coli MutS and MutL proteins are homodimers, human MutS and MutL homologs are heterodimers. The role of hemimethylated dGATC sites as a signal for strand discrimination is not conserved from E. coli to human. Human MMR is presumed to be nick-directed in vivo, and is thought to discriminate daughter and template strands using a strand-specific nick.

Genes
* ligA (CNZW441b_0858): DNA ligase, NAD-dependent [K01972; EC 6.5.1.2]
* dnaE (CNZW441b_0670): DNA polymerase III, alpha subunit [K02337; EC 2.7.7.7]
* dnaN (CNZW441b_0002): DNA polymerase III, beta subunit [K02338; EC 2.7.7.7]
* holA (CNZW441b_0889): DNA polymerase III, delta subunit [K02340; EC 2.7.7.7]
* holB (CNZW441b_0860): DNA polymerase III, delta prime subunit [K02341; EC 2.7.7.7]
* dnaQ (CNZW441b_0488): DNA polymerase III, epsilon subunit [K02342; EC 2.7.7.7]
* dnaX (CNZW441b_1017): DNA polymerase III, gamma and tau subunits [K02343; EC 2.7.7.7]
* xseA (CNZW441b_1352): exodeoxyribonuclease VII, large subunit [K03601; EC 3.1.11.6]
* xseB (CNZW441b_1044): exodeoxyribonuclease VII, small subunit [K03602; EC 3.1.11.6]
* rep (CNZW441b_0925): ATP-dependent DNA helicase [K03657; EC 5.6.2.4]
* CNZW441b_1106: UvrD/REP family helicase [K03657; EC 5.6.2.4]
* mutS2 (CNZW441b_1039): DNA mismatch repair protein MutS2 [K07456]
* recJ (CNZW441b_1494): single-stranded-DNA-specific exonuclease [K07462; EC 3.1.-.-]
